MapMan bin: cell wall > precursor synthesis > GAE
Species: Eucalyptus grandis
Database: MapMan bin assignment (MapMan 3, Phytozome 201)
Identifier: 10.1.6
Parent bin: cell wall > precursor synthesis

Genes assigned to this bin (3):
- LOC104436004 (UDP-glucuronate 4-epimerase 1)
- LOC104441860 (UDP-glucuronate 4-epimerase 3)
- XM_030645219.1
